Nucleotides in Thalassotalea crassostreae LPB0090
Subsystem of EMBL GEMs Thalassotalea crassostreae LPB0090, a genome-scale metabolic model of Thalassotalea crassostreae LPB0090. It holds 3 reactions and 3 genes.
The model file names no subsystems; reactions are grouped by the subsystem or pathway that their identifiers have in BiGG, VMH, KEGG or MetaCyc, so a group may be only a fragment of its pathway.

reaction | equation | compartment | EC | gene rule | PMID
Adenylate kinase | CMP + CTP ⇌ 2 CDP | cytosol | - | WP_068547147.1 | -
Adenylate kinase | CTP + DCMP ⇌ CDP + DCDP | cytosol | - | WP_068547147.1 | -
Sulfate adenylyltransferase | ATP + H+ + Sulfate → Adenosine 5'-phosphosulfate + Diphosphate | cytosol | 2.7.7.4 | WP_068546621.1 and WP_068546622.1 | -

Genes: WP_068547147.1, WP_068546621.1, WP_068546622.1